# F511_28377 targets

Organism: Dorcoceras hygrometricum
Source: PlantRegMap
Method: promoter motif matches that lie in conserved elements or pass the FunTFBS conservation filter

Targets with a functional binding site (FunTFBS) (49):
F511_04412, F511_06550, F511_06712, F511_08725, F511_09857, F511_09976, F511_12045, F511_12489, F511_12572, F511_12639, F511_12703, F511_12739, F511_13556, F511_14123, F511_14124, F511_14750, F511_16643, F511_17346, F511_17906, F511_17957, F511_19030, F511_20264, F511_20815, F511_21779, F511_23644,
F511_24488, F511_25623, F511_25969, F511_26427, F511_26470, F511_28061, F511_29522, F511_30319, F511_30692, F511_31358, F511_32738, F511_34184, F511_35328, F511_36798, F511_37613, F511_37723, F511_39078, F511_39168, F511_39420, F511_40589, F511_40842, F511_40998, F511_41225, F511_41242

Targets with a motif in a conserved element (234):
F511_00414, F511_00961, F511_01550, F511_01563, F511_01754, F511_01866, F511_02015, F511_02584, F511_03000, F511_03146, F511_03187, F511_03196, F511_03383, F511_03452, F511_03729, F511_03769, F511_03870, F511_04130, F511_04131, F511_04276, F511_04444, F511_04512, F511_04642, F511_04887, F511_04904,
F511_05038, F511_05110, F511_05199, F511_05246, F511_05513, F511_05966, F511_06302, F511_06368, F511_06440, F511_06637, F511_06761, F511_07836, F511_07861, F511_08183, F511_08231, F511_08237, F511_08312, F511_08324, F511_08645, F511_08814, F511_09589, F511_09719, F511_09838, F511_10038, F511_10125,
F511_10226, F511_10332, F511_10334, F511_10526, F511_10544, F511_10678, F511_10692, F511_11151, F511_11200, F511_11660, F511_11939, F511_11944, F511_12400, F511_12514, F511_12581, F511_12934, F511_12970, F511_13086, F511_13421, F511_13979, F511_14461, F511_14891, F511_14984, F511_15081, F511_15288,
F511_15675, F511_15700, F511_16125, F511_16229, F511_16296, F511_16389, F511_16413, F511_16421, F511_16428, F511_16606, F511_17296, F511_17501, F511_17552, F511_17563, F511_17746, F511_18064, F511_18513, F511_18705, F511_19124, F511_19188, F511_19304, F511_19371, F511_19465, F511_19881, F511_20334,
F511_20497, F511_20649, F511_20711, F511_20734, F511_20983, F511_21058, F511_21130, F511_21407, F511_21417, F511_21599, F511_21778, F511_21854, F511_22169, F511_22363, F511_22430, F511_22445, F511_22617, F511_22658, F511_22858, F511_23132, F511_23220, F511_23443, F511_23505, F511_23543, F511_23922,
F511_23939, F511_24154, F511_24616, F511_24741, F511_25554, F511_25556, F511_26012, F511_26285, F511_26641, F511_26882, F511_26907, F511_26940, F511_27714, F511_27791, F511_27963, F511_28093, F511_28287, F511_28394, F511_28478, F511_28586, F511_28827, F511_29030, F511_29130, F511_29162, F511_29386,
F511_29494, F511_29615, F511_29686, F511_29782, F511_29938, F511_29973, F511_30102, F511_30103, F511_30105, F511_30652, F511_30684, F511_30690, F511_30700, F511_30723, F511_30773, F511_30919, F511_30998, F511_31144, F511_31456, F511_31612, F511_31644, F511_31753, F511_31784, F511_32234, F511_32251,
F511_32395, F511_32522, F511_32646, F511_32739, F511_32776, F511_32799, F511_33662, F511_33687, F511_34092, F511_34399, F511_34414, F511_34669, F511_34844, F511_35526, F511_35637, F511_35799, F511_36023, F511_36058, F511_36141, F511_36567, F511_36657, F511_36966, F511_37168, F511_37319, F511_37548,
F511_37592, F511_37883, F511_37930, F511_38260, F511_38361, F511_38426, F511_38433, F511_38617, F511_38788, F511_39225, F511_39294, F511_39572, F511_39736, F511_40173, F511_40267, F511_40292, F511_40563, F511_40610, F511_40645, F511_40735, F511_40771, F511_40814, F511_40868, F511_40982, F511_41079,
F511_41097, F511_41417, F511_41500, F511_41596, F511_42162, F511_42204, F511_42207, F511_42886, F511_42968
